Organism: Glycine max
Source: MapMan bin assignment (PLAZA 5.0)

Zeaxanthin epoxidase (4):
- Glyma.01G186202
- LOC100820171 (zeaxanthin epoxidase, chloroplastic-like)
- LOC100778602 (zeaxanthin epoxidase, chloroplastic)
- ZEP (zeaxanthin epoxidase)

Neoxanthin synthase (3):
- Glyma.08G365700
- LOC100305914 (unknown LOC100305914)
- LOC100806791 (protein ABA DEFICIENT 4, chloroplastic)

Neoxanthin cofactor (1):
- LOC100306249 (protein NEOXANTHIN-DEFICIENT 1)

Neoxanthin cleavage protein (3):
- LOC100777166 (9-cis-epoxycarotenoid dioxygenase NCED1, chloroplastic)
- LOC100780284 (probable 9-cis-epoxycarotenoid dioxygenase NCED5, chloroplastic-like)
- NCED2 (9-cis-epoxycarotenoid dioxygenase 2)

Xanthoxin oxidase (2):
- LOC100801691 (xanthoxin dehydrogenase)
- LOC100786658 (xanthoxin dehydrogenase)

Xanthoxin oxidase molybdopterin sulfurase (1):
LOC100787334

Aldehyde oxidase (3):
LOC100781113, LOC100781659, LOC100812604

MapMan bin: Phytohormone action > abscisic acid > biosynthesis
Identifier: 11.1.1
Parent bin: Phytohormone action > abscisic acid
Child terms with annotated genes: Phytohormone action > abscisic acid > biosynthesis > zeaxanthin epoxidase (ABA1) (4); Phytohormone action > abscisic acid > biosynthesis > neoxanthin synthase (ABA4) (3); Phytohormone action > abscisic acid > biosynthesis > neoxanthin biosynthesis cofactor (NXD1) (1); Phytohormone action > abscisic acid > biosynthesis > neoxanthin cleavage protein (3); Phytohormone action > abscisic acid > biosynthesis > xanthoxin oxidase (ABA2) (2); Phytohormone action > abscisic acid > biosynthesis > xanthoxin oxidase molybdopterin sulfurase (ABA3) (1); Phytohormone action > abscisic acid > biosynthesis > abscisic aldehyde oxidase (3)
